Organism: Oryza sativa Japonica Group
Source: MapMan bin assignment (MapMan store resource 541)

T2-type RNase (8):
LOC107276797, LOC4325103, LOC4325104, LOC4343992, LOC4345656, LOC4347708, LOC4347709, LOC_Os07g43600

MapMan bin: RNA processing > RNA homeostasis > secretory ribonuclease activities
Identifier: 16.4.8
Parent bin: RNA processing > RNA homeostasis
Child terms with annotated genes: RNA processing > RNA homeostasis > secretory ribonuclease activities > T2-type RNase (RNS) (8)
